Inhibition of exosome biogenesis and secretion by manumycin A in CRPC cells
Organism: Rattus norvegicus. WikiPathways WP4301.
This pathway was inferred from Homo sapiens pathway WP4301.gpml (WP4301_r142102) with a 84.0% conversion rate.
Classified as: prostate cancer; Ras family mediated signaling pathway; drug pathway; neoplastic cell

Schematic representation of inhibition of exosome biogenesis and secretion by the antibiotic Manumycin A (MA) in castration-resistant prostate cancer cells (CRPC) cells. The inhibition of Ras/Raf/ERK1/2 pathway by MA leads to transcriptional down-regulation of hnRNP H1. A decrease in hnRNP H1 transcripts leads to inhibition of exosome biogenesis and secretion by suppressing ALIX and RAB27A. 
Description from Datta et al.

Interactions (the order is not curated; it follows the arrows of the diagram):
1. Early endosome leads to Late endosome (promoted by (Rab5a, Rab5b, AABR07009572.1))
2. Late endosome leads to MVB
3. Late endosome leads to MVB (promoted by Hgs, ALIX)
4. ALIX [nucleus] leads to ALIX
5. Rab27a [nucleus] leads to Rab27a [nucleus]
6. Manumycin A [nucleus] inhibits (Araf, Mapk1, Braf, Raf1, Rras, Rras2, Mras, AABR07039356.1 (Hrasl1), KRAS, Nras, MAPK3)
7. (Araf, Mapk1, Braf, Raf1, Rras, Rras2, Mras, AABR07039356.1 (Hrasl1), KRAS, Nras, MAPK3) leads to Proliferation [nucleus]
8. Proliferation [nucleus] leads to Hnrnph1 [nucleus]
9. Hnrnph1 [nucleus] leads to (Rab27a, Rras, Rras2, Mras, AABR07039356.1 (Hrasl1), KRAS, Nras, ALIX)
10. (Rab27a, Rras, Rras2, Mras, AABR07039356.1 (Hrasl1), KRAS, Nras, ALIX) leads to (Araf, Mapk1, Braf, Raf1, Rras, Rras2, Mras, AABR07039356.1 (Hrasl1), KRAS, Nras, MAPK3)

Genes and proteins (17): Rab27a, Araf, Mapk1, Hnrnph1, Braf, Raf1, Rras, Rras2, Mras, Hrasl1, Kras, Nras, MAPK3, Rab5a, Rab5b, AABR07009572.1, Hgs

Metabolites: Manumycin A (CHEBI:29623)

Diagram labels: Legend; ESCRT-independent pathway
References:
- Datta A et al. (2017) Manumycin A suppresses exosome biogenesis and secretion via targeted inhibition of Ras/Raf/ERK1/2 signaling and hnRNP H1 in castration-resistant prostate cancer cells. Cancer Lett. PMID 28844715